Organism: Marinobacter gudaonensis. Proteins placed by automatic annotation (unreviewed entries).

Sub-pathway: L-glutamate from L-proline
Step 2 of 2: L-glutamate gamma-semialdehyde dehydrogenase (EC 1.2.1.88); proline dehydrogenase (EC 1.5.5.2). Genes: SAMN04488073_1213 (A0A1I6GNG3)
  L-glutamate 5-semialdehyde + NAD(+) + H2O = L-glutamate + NADH + 2 H(+) [RHEA:30235]
  L-proline + a quinone = (S)-1-pyrroline-5-carboxylate + a quinol + H(+) [RHEA:23784]

Pathway: L-proline degradation into L-glutamate (amino-acid degradation) in Marinobacter gudaonensis.
